Organism: Trochodendron aralioides
Source: MapMan bin assignment (PLAZA 5.0)

Genes assigned to this bin (1):
- TAR622G0668

MapMan bin: RNA biosynthesis > organelle machinery > RNA polymerase activities > plastid-encoded RNA polymerase (PEP) complex > essential co-factor components > component PAP2/TAC2
Identifier: 15.6.1.2.2.2
Parent bin: RNA biosynthesis > organelle machinery > RNA polymerase activities > plastid-encoded RNA polymerase (PEP) complex > essential co-factor components
